Organism: Zostera marina
Source: MapMan bin assignment (PLAZA 5.0)

Genes assigned to this bin (1):
- Zosma02g21480

MapMan bin: Protein translocation > mitochondrion > inner mitochondrion membrane TIM translocation system > component Pam18
Identifier: 23.2.3.2
Parent bin: Protein translocation > mitochondrion > inner mitochondrion membrane TIM translocation system
